Valine, leucine and isoleucine degradation in Mycoplasmopsis californica
Subsystem of KBase model GCF_000695835.1, a genome-scale metabolic model of Mycoplasmopsis californica. It holds 7 reactions.
The model file names no subsystems; reactions are grouped by the subsystem or pathway that their identifiers have in BiGG, VMH, KEGG or MetaCyc, so a group may be only a fragment of its pathway.

1. acetyl-CoA:propanoyl-CoA 2-C-acetyltransferase (rxn00676_c0), EC 2.3.1.16, 2.3.1.9
   Acetyl-CoA + Propionyl-CoA -> CoA + 2-Methylacetoacetyl-CoA  (cytosol)

2. (2S,3S)-3-hydroxy-2-methylbutanoyl-CoA:NAD+ oxidoreductase (rxn02933_c0), EC 1.1.1.178, 1.1.1.35
   NADH + H+ + 2-Methylacetoacetyl-CoA -> NAD + 2-methyl-3-hydroxy-butyryl-CoA  (cytosol)

3. (2S,3S)-3-Hydroxy-2-methylbutanoyl-CoA hydro-liase (rxn02934_c0), EC 4.2.1.17
   2-methyl-3-hydroxy-butyryl-CoA -> H2O + Tiglyl-CoA  (cytosol)

4. (S)-3-Hydroxy-3-methylglutaryl-CoA hydro-lyase (trans-3-methylglutaconyl-CoA-forming) (rxn01504_c0), EC 4.2.1.18
   HMG-CoA -> H2O + 3-Methylglutaconyl-CoA  (cytosol)

5. 3-Methylcrotonoyl-CoA:carbon-dioxide ligase (ADP-forming) (rxn02889_c0), EC 6.4.1.4
   ADP + Phosphate + H+ + 3-Methylglutaconyl-CoA -> ATP + H2CO3 + Dimethylacryloyl-CoA  (cytosol)

6. L-leucine:NAD+ oxidoreductase(deaminating) (rxn00804_c0), EC 1.4.1.9
   NADH + NH3 + H+ + 4MOP -> H2O + NAD + L-Leucine  (cytosol)

7. L-Valine:NAD+ oxidoreductase(deaminating) (rxn01045_c0), EC 1.4.1.-, 1.4.1.23, 1.4.1.9
   NADH + NH3 + H+ + 3-Methyl-2-oxobutanoate -> H2O + NAD + L-Valine  (cytosol)